Organism: Prunus avium

Inferred computationally, by protein orthology, from the curated rice pathway; names of forms and residue numbers follow that pathway's proteins.

Steps in order:

Step 1. alpha,alpha-trehalose-phosphate synthase (UDP-forming)
G6P + UDP-Glc -> UDP + αα-T6P + H+
Location: cytosol
Catalyst: alpha,alpha-trehalose-phosphate synthase (UDP-forming), alpha,alpha-trehalose-phosphate synthase (UDP-forming) activity (EC 2.4.1.15)
Where:
  G6P = alpha-D-glucose 6-phosphate(2-)
  UDP-Glc = UDP-alpha-D-glucose(2-)
  αα-T6P = alpha,alpha-trehalose 6-phosphate
  alpha,alpha-trehalose-phosphate synthase (UDP-forming) = any of Pav_sc0000893.1_g510.1.mk, Homologues of trehalose-6-phosphate synthase (LOC_OS05G44210.1), Homologues of trehalose-6-phosphate synthase (LOC_OS09G20990.1), LOC110766383
  Homologues of trehalose-6-phosphate synthase (LOC_OS05G44210.1) = any of Pav_sc0000352.1_g160.1.mk, Pav_sc0001289.1_g070.1.mk, Pav_sc0000352.1_g230.1.mk
  Homologues of trehalose-6-phosphate synthase (LOC_OS09G20990.1) = any of LOC110753200, Pav_sc0001309.1_g580.1.mk
Leads to: step 2

Step 2. Trehalose-phosphatase
αα-T6P + H2O -> alpha,alpha'-trehalose + Pi
Location: cytosol
Catalyst: Pav_sc0001102.1_g780.1.mk, trehalose-phosphatase activity (EC 3.1.3.12)

Genes (8): LOC110753200, LOC110766383, Pav_sc0000352.1_g160.1.mk, Pav_sc0000352.1_g230.1.mk, Pav_sc0000893.1_g510.1.mk, Pav_sc0001102.1_g780.1.mk, Pav_sc0001289.1_g070.1.mk, Pav_sc0001309.1_g580.1.mk

Name of the pathway: Trehalose biosynthesis I
Plant Reactome R-PAV-1119516; GO: trehalose biosynthetic process (GO:0005992)

Part of: Carbohydrate metabolism